Thiamine diphosphate biosynthesis in Thalassovita mediterranea

Class: Cofactor biosynthesis. Proteins placed by automatic annotation (unreviewed entries).

Sub-pathway: thiamine phosphate from 4-amino-2-methyl-5-diphosphomethylpyrimidine and 4-methyl-5-(2-phosphoethyl)-thiazole
Step 1 of 1: thiamine phosphate synthase (EC 2.5.1.3). Genes: thiE (TM5383_01386, A0A0P1GNY0)
  4-methyl-5-(2-phosphooxyethyl)-thiazole + 4-amino-2-methyl-5-(diphosphooxymethyl)pyrimidine + H(+) = thiamine phosphate + diphosphate [RHEA:22328]
  2-[(2R,5Z)-2-carboxy-4-methylthiazol-5(2H)-ylidene]ethyl phosphate + 4-amino-2-methyl-5-(diphosphooxymethyl)pyrimidine + 2 H(+) = thiamine phosphate + CO2 + diphosphate [RHEA:47844]
  2-(2-carboxy-4-methylthiazol-5-yl)ethyl phosphate + 4-amino-2-methyl-5-(diphosphooxymethyl)pyrimidine + 2 H(+) = thiamine phosphate + CO2 + diphosphate [RHEA:47848]

Not placed at a step:
Member: phosphomethylpyrimidine synthase (EC 4.1.99.17). Genes: thiC (TM5383_01390, A0A0P1GPE0)
  5-amino-1-(5-phospho-beta-D-ribosyl)imidazole + S-adenosyl-L-methionine = 4-amino-2-methyl-5-(phosphooxymethyl)pyrimidine + CO + 5'-deoxyadenosine + formate + L-methionine + 3 H(+) [RHEA:24840]
Member: thiazole synthase (EC 2.8.1.10). Genes: thiG (TM5383_01387, A0A0P1GP83)
  [ThiS sulfur-carrier protein]-C-terminal-Gly-aminoethanethioate + 2-iminoacetate + 1-deoxy-D-xylulose 5-phosphate = [ThiS sulfur-carrier protein]-C-terminal Gly-Gly + 2-[(2R,5Z)-2-carboxy-4-methylthiazol-5(2H)-ylidene]ethyl phosphate + 2 H2O + H(+) [RHEA:26297]
Other members. Genes: thiD (TM5383_01384, A0A0P1GPB9)
